# Arginine and proline metabolism - Nocardioides panacis
KEGG pathway nps00330
Organism: Nocardioides panacis (Prokaryotes > Bacteria > Actinomycetota > Nocardioides)
Genes are placed on KEGG's reference pathway by orthology. The organism may not use every step.
Class: Metabolism > Amino acid metabolism

Proline biosynthesis, glutamate => proline (module M00015, complete in this genome)
1) L-Glutamate => L-Glutamyl 5-phosphate. ATP + L-Glutamate <=> ADP + L-Glutamyl 5-phosphate (R00239, EC 2.7.2.11). Catalysed by glutamate 5-kinase: proB (KRR39_13425).
2) L-Glutamyl 5-phosphate => L-Glutamate 5-semialdehyde. L-Glutamate 5-semialdehyde + Orthophosphate + NADP+ <=> L-Glutamyl 5-phosphate + NADPH + H+ (R03313, EC 1.2.1.41). Catalysed by glutamate-5-semialdehyde dehydrogenase: KRR39_13415.
3) L-Glutamate 5-semialdehyde <=> (S)-1-Pyrroline-5-carboxylate. L-Glutamate 5-semialdehyde <=> (S)-1-Pyrroline-5-carboxylate + H2O (R03314). Non-enzymatic.
4) (S)-1-Pyrroline-5-carboxylate <=> L-Proline. L-Proline + NADP+ <=> (S)-1-Pyrroline-5-carboxylate + NADPH + H+ (R01251, EC 1.5.1.2). Catalysed by pyrroline-5-carboxylate reductase: KRR39_17200.

Proline degradation, proline => glutamate (module M00970, complete in this genome)
1) L-Proline => (S)-1-Pyrroline-5-carboxylate. L-Proline + Quinone <=> (S)-1-Pyrroline-5-carboxylate + Hydroquinone (R01253, EC 1.5.5.2). Catalysed by proline dehydrogenase: KRR39_17205.
2) (S)-1-Pyrroline-5-carboxylate <=> L-Glutamate 5-semialdehyde. L-Glutamate 5-semialdehyde <=> (S)-1-Pyrroline-5-carboxylate + H2O (R03314). Non-enzymatic.
3) L-Glutamate 5-semialdehyde => L-Glutamate. L-Glutamate 5-semialdehyde + NADP+ + H2O <=> L-Glutamate + NADPH + H+ (R13148, EC 1.2.1.88). Catalysed by 1-pyrroline-5-carboxylate dehydrogenase: pruA (KRR39_14430).

Further reactions
- Agmatine => Putrescine. Agmatine + H2O <=> Putrescine + Urea (R01157, EC 3.5.3.11). Catalysed by agmatinase: speB (KRR39_18550).
- (S)-1-Pyrroline-5-carboxylate <=> L-Proline. L-Proline + NAD+ <=> (S)-1-Pyrroline-5-carboxylate + NADH + H+ (R01248, EC 1.5.1.2). Catalysed by pyrroline-5-carboxylate reductase: KRR39_17200.
- L-Arginine => L-Ornithine. L-Arginine + 2 H2O <=> L-Ornithine + CO2 + 2 Ammonia (R13308, EC 3.5.3.27). Catalysed by arginine dihydrolase: KRR39_21240.
- 4-Guanidinobutanamide => 4-Guanidinobutanoate. 4-Guanidinobutanamide + H2O <=> 4-Guanidinobutanoate + Ammonia (R03180, EC 3.5.1.4). Catalysed by amidase: KRR39_04125, KRR39_11175, KRR39_14370, KRR39_15020.
- N-Methylhydantoin <=> N-Carbamoylsarcosine. ATP + N-Methylhydantoin + 2 H2O <=> ADP + Orthophosphate + N-Carbamoylsarcosine (R03187, EC 3.5.2.14). Catalysed by N-methylhydantoinase A: KRR39_11170; N-methylhydantoinase B: KRR39_11165.
- L-Glutamate 5-semialdehyde => L-Glutamate. L-Glutamate 5-semialdehyde + NAD+ + H2O <=> L-Glutamate + NADH + H+ (R00245, EC 1.2.1.88). Catalysed by 1-pyrroline-5-carboxylate dehydrogenase: pruA.
- (S)-1-Pyrroline-5-carboxylate => L-Glutamate. (S)-1-Pyrroline-5-carboxylate + NAD+ + 2 H2O <=> L-Glutamate + NADH + H+ (R00707, EC 1.2.1.88). Catalysed by 1-pyrroline-5-carboxylate dehydrogenase: pruA.
- L-1-Pyrroline-3-hydroxy-5-carboxylate => Hydroxyproline. Hydroxyproline + NAD+ <=> L-1-Pyrroline-3-hydroxy-5-carboxylate + NADH + H+ (R03291, EC 1.5.1.2). Catalysed by pyrroline-5-carboxylate reductase: KRR39_17200.
- L-1-Pyrroline-3-hydroxy-5-carboxylate => Hydroxyproline. Hydroxyproline + NADP+ <=> L-1-Pyrroline-3-hydroxy-5-carboxylate + NADPH + H+ (R03293, EC 1.5.1.2). Catalysed by pyrroline-5-carboxylate reductase: KRR39_17200.
- L-4-Hydroxyglutamate semialdehyde => L-erythro-4-Hydroxyglutamate. L-erythro-4-Hydroxyglutamate + NADH + H+ <=> L-4-Hydroxyglutamate semialdehyde + NAD+ + H2O (R05051, EC 1.2.1.88). Catalysed by 1-pyrroline-5-carboxylate dehydrogenase: pruA.
- L-erythro-4-Hydroxyglutamate => (4R)-4-Hydroxy-2-oxoglutarate. L-erythro-4-Hydroxyglutamate + 2-Oxoglutarate <=> (4R)-4-Hydroxy-2-oxoglutarate + L-Glutamate (R05052, EC 2.6.1.1). Catalysed by aspartate aminotransferase: KRR39_16065.
- L-1-Pyrroline-3-hydroxy-5-carboxylate => L-erythro-4-Hydroxyglutamate. L-1-Pyrroline-3-hydroxy-5-carboxylate + NAD+ + 2 H2O <=> L-erythro-4-Hydroxyglutamate + NADH + H+ (R04444, EC 1.2.1.88). Catalysed by 1-pyrroline-5-carboxylate dehydrogenase: pruA.
- L-1-Pyrroline-3-hydroxy-5-carboxylate => L-erythro-4-Hydroxyglutamate. L-1-Pyrroline-3-hydroxy-5-carboxylate + NADP+ + 2 H2O <=> L-erythro-4-Hydroxyglutamate + NADPH + H+ (R04445, EC 1.2.1.88). Catalysed by 1-pyrroline-5-carboxylate dehydrogenase: pruA.
- L-Proline <=> D-Proline (R01255, EC 5.1.1.4). Catalysed by proline racemase: KRR39_20445.
- D-Proline => 1-Pyrroline-2-carboxylate. D-Proline + Oxygen <=> 1-Pyrroline-2-carboxylate + Hydrogen peroxide (R02894, EC 1.4.3.3). Catalysed by D-amino-acid oxidase: KRR39_03650.

Modules complete in this genome
- Proline biosynthesis, glutamate => proline (M00015)
- Proline degradation, proline => glutamate (M00970)
